gibberellin biosynthesis II (early C-3 hydroxylation)

Organism: Lactuca sativa
Source: LettuceCyc enzyme list, placed on PMN pathways by enzyme name (computationally predicted pathway/genome database)

Identifier: PWY-5036
Pathway class: Gibberellin biosynthesis
Linked pathways: gibberellin A15 (open lactone form) -> gibberellin biosynthesis I (non C-3, non C-13 hydroxylation); gibberellin A12 -> GA12 biosynthesis
Evidence in the reference record: experimental
References: PMID 2236013

Summary (from the reference record of this pathway):
General information: At the time of this review, 136 fully characterized gibberellins (starting with GA1 [PMID 5638147]) have been identified in more than a hundred vascular plant species, seven bacteria and seven fungi [PMID 11986764]. Of these gibberellins only a few have biological activity. Many of the GAs identified early in the history of the discovery of these hormones are the ones which possess the highest biological activity. These include GA1, GA3, GA4, GA5, GA6 and GA7. GA1 is the most active GA for stem elongation in Zea mays and Pisum sativum, while GA4 is the most active GA in Cucurbitaceae and in Arabidopsis thaliana. GA3 (gibberellic acid), on the other hand, has been identified in more than 40 plants and is the major GA in the fungus Gibberella fujikuroi. GA3 is used commercially to promote seed germination, stem elongation and fruit growth. In Lolium, GA5 and GA6 have been shown to enhance flowering, whilst GA1 and GA4 enhanced stem elongation [PMID 12475622]. Gibberellins are diterpenes which, in higher plants, are synthesized in the plastids from glyceraldehyde-3-phosphate and pyruvate via the isopentenyl diphosphate (IPP). They all have either 19 or 20 carbon units grouped into either four or five ring systems (see C20 skeleton and C19 skeleton, respectively). The fifth ring is a lactone ring. GAs containing a tetracyclic ent-gibberellane structure (C20 skeleton) are called C20-GAs, whereas GAs containing a pentacyclic 20-nor-ent-gibberellane structure (C19 skeleton) are called C19-GAs. C20-GAs do not usually have biological activity but can be metabolized to active C19-GAs (note that not all C19-GAs are bioactive). Gibberellins are believed to be synthesized in young tissues of the shoot and also the developing seed. It is uncertain whether young root tissues also produce gibberellins. There is also some evidence that leaves may be the source of some biosynthesis. Active gibberellins show many physiological effects, each depending on the type of gibberellin present as well as the species of plant. Some of the physiological processes stimulated by gibberellins are: i) stimulation of stem elongation by stimulating cell division and elongation, ii) stimulation of bolting/flowering in response to long days, iii) interruption of seed dormancy in plants requiring stratification or light to induce germination, iv) stimulation of enzyme production (α-amylases) in germinating cereal grains for mobilization of seed reserves, v) induction of maleness in dioecious flowers (sex expression), vi) parthenocarpic (seedless) fruit development, and vii) delay of senescence in leaves and citrus fruits. Certain commercial chemicals which are used to stunt growth do so in part because they block the synthesis of gibberellins. Some of these chemicals are phosphon D, amo-1618, cycocel, ancymidol and paclobutrazol (more inhibitors of GA biosynthesis can be found in ). During active growth, the plant will maintain gibberellin homeostasis by metabolizing most gibberellins by rapid hydroxylation to inactive conjugates. Active gibberellin A3 is degraded much slower which helps to explain the symptoms observed in the disease bakanae caused by the rice pathogen Gibberella fujikuroi. This pathogen produces large amounts of GA3 which it secretes. Inactive conjugates might be stored or translocated via the phloem and xylem before their release (activation) at the proper time and in the proper tissue. This pathway: GA12, the first true gibberellin is synthesized in plastids (see GA12 biosynthesis). It is then further oxidized in the cytosol to a wide range of gibberellins. Depending on the sequence of hydroxylation at the 3β- and 13-positions, parallel pathways branch from GA12 to the C19-GAs, the number and prevalence of these branch pathways varying from species to species. The presence of the early C3-hydroxylation branch pathway, a pathway originating from GA12 and leading to the hydroxylated C19 GA4 via formation of GA14 has been demonstrated in particular in the developing seedlings and endosperm of the pumpkin Cucurbita maxima [PMID 6126862, 9286114]. It was also shown that GA15 could be the subject of C3-hydroxylation, thereby linking the C-3 hydroxylation pathway to the gibberellin biosynthesis I (non C-3, non C-13 hydroxylation). Enzymes: The reactions of this pathway are catalyzed by 2-oxoglutarate-dependent dioxygenases. The first enzyme, gibberellin 3β-hydroxylase catalyzes the hydroxylation of the C-3 carbon of GA12 or GA15. These enzymes generally have broad spectrum of substrates and do not therefore specifically catalyze the early C-3 hydroxylation but also the 3β-hydroxylation reactions of late C-3 hydroxylation pathways. (Note: one pumpkin enzyme encoded by G-9087, however, was shown to specifically catalyze the late C-3 hydroxylation of GA9 to GA4). Gibberellin 20-oxidase, catalyzes the removal of C-20, thereby forming the C19-skeleton in GA4. This enzyme performs the sequential oxidation of C-20 to the alcohol and aldehyde, followed by the removal of the C atom through formation of the 4, 10-lactone ring. The alcohol intermediates (GA15 and GA37) must be in their open lactone form (free alcohol) to be catalyzed by the enzyme. Those gibberellins are however extracted from plants in their closed δ-lactone form (gibberellin A15 (closed lactone form) and gibberellin A37 (closed lactone form)) which is no longer oxidized by GA20-oxidases. Although it is not certain whether this form occurs naturally in planta or is an artifact of the extraction procedure, it is interesting to note that spinach cell-free extracts contain an enzyme able to catalyze the conversion of the δ-lactone form to some free alcohol forms.

Steps:
1. gibberellin A12 + 2-oxoglutarate + dioxygen => gibberellin A14 + succinate + CO2 (EC 1.14.11; RXN-6544)
   no enzyme is linked to this step in the database
2. gibberellin A14 + dioxygen + 2-oxoglutarate => gibberellin A37 + CO2 + succinate (EC 1.14.11; RXN-7589)
   enzyme: (gibberellin-14), 2-oxoglutarate:oxygen oxidoreductase, encoded by LSAT_1_V5_GN_5_117640, LSAT_1_V5_GN_5_117660
3. gibberellin A15 (open lactone form) + 2-oxoglutarate + dioxygen => gibberellin A37 + succinate + CO2 (EC 1.14.11; RXN-6522)
   no enzyme is linked to this step in the database
4. gibberellin A37 + 2-oxoglutarate + dioxygen => gibberellin A36 + succinate + CO2 + H2O (EC 1.14.11; RXN-7590)
   no enzyme is linked to this step in the database
   follows step 2
5. gibberellin A36 + dioxygen + 2-oxoglutarate + NADP+ => gibberellin A4 + succinate + 2 CO2 + NADPH (EC 1.14.11; RXN-7591)
   enzyme: (gibberellin-36), 2-oxoglutarate:oxygen oxidoreductase, encoded by LSAT_1_V5_GN_5_117640, LSAT_1_V5_GN_5_117660

Genes (2): LSAT_1_V5_GN_5_117640, LSAT_1_V5_GN_5_117660
